AGORA2 Salmonella enterica subsp enterica serovar Typhimurium ATCC 14028: Butanoate metabolism
Organism: Salmonella enterica subsp enterica serovar Typhimurium ATCC 14028
10 reactions and 10 genes.

1. (S)-3-Hydroxybutanoyl-coa[c] 3-epimerase (3HBCOAE), EC 5.1.2.3
   (S)-3-hydroxybutanoyl-CoA(4-) ⇌ (R)-3-hydroxybutanoyl-CoA(4-)  (cytosol)
   Genes: Salmonella_enterica_subsp_enterica_serovar_Typhimurium_ATCC_14028.fna.RAST.CDS.2578 or Salmonella_enterica_subsp_enterica_serovar_Typhimurium_ATCC_14028.fna.RAST.CDS.4749

2. (R)-3-Hydroxybutanoate:NAD+ oxidoreductase (BDH), EC 1.1.1.30
   (R)-3-hydroxybutyrate + NAD+ ⇌ Acetoacetate + H+ + NADH  (cytosol)
   Genes: Salmonella_enterica_subsp_enterica_serovar_Typhimurium_ATCC_14028.fna.RAST.CDS.987

3. Acetyl-CoA:acetoacetyl-CoA transferase, reversible (ACACCTr), EC 2.8.3.8
   Acetoacetyl-CoA + Acetate ⇌ Acetoacetate + Acetyl-CoA  (cytosol)
   Genes: Salmonella_enterica_subsp_enterica_serovar_Typhimurium_ATCC_14028.fna.RAST.CDS.1435 and Salmonella_enterica_subsp_enterica_serovar_Typhimurium_ATCC_14028.fna.RAST.CDS.1435

4. acetyl-CoA: 4-hydroxybutanoate CoA transferase (ACCOAT), EC 2.8.3.-
   4-Hydroxybutanoate + Acetyl-CoA ⇌ 4-Hydroxybutyryl-CoA + Acetate  (cytosol)
   Genes: Salmonella_enterica_subsp_enterica_serovar_Typhimurium_ATCC_14028.fna.RAST.CDS.761

5. Acetyl-CoA:butyrate-CoA transferase, reversible (BUTCTr), EC 2.8.3.8
   Acetate + Butanoyl-CoA ⇌ Acetyl-CoA + Butyrate  (cytosol)
   Genes: Salmonella_enterica_subsp_enterica_serovar_Typhimurium_ATCC_14028.fna.RAST.CDS.1435 and Salmonella_enterica_subsp_enterica_serovar_Typhimurium_ATCC_14028.fna.RAST.CDS.1435

6. glutaryl-CoA dehydrogenase (GLUTCOADH2), EC 1.3.8.6
   FAD + glutaryl-CoA(5-) + H+ → crotonoyl-CoA(4-) + CO2 + FADH2  (cytosol)

7. acyl-CoA dehydrogenase (butanoyl-CoA) (ACOAD1), EC 1.3.8.1
   crotonoyl-CoA(4-) + H+ + NADH ⇌ Butanoyl-CoA + NAD+  (cytosol)
   Genes: Salmonella_enterica_subsp_enterica_serovar_Typhimurium_ATCC_14028.fna.RAST.CDS.3783

8. Hydroxymethylglutaryl-CoA lyase (HMGL), EC 4.1.3.4
   Hydroxymethylglutaryl-CoA → Acetoacetate + Acetyl-CoA  (cytosol)
   Genes: Salmonella_enterica_subsp_enterica_serovar_Typhimurium_ATCC_14028.fna.RAST.CDS.759

9. succinate-semialdehyde dehydrogenase (NAD), reversible (SSALxr), EC 1.2.1.16, 1.2.1.24
   H2O + NAD+ + Succinic semialdehyde ⇌ 2 H+ + NADH + Succinate  (cytosol)
   Genes: Salmonella_enterica_subsp_enterica_serovar_Typhimurium_ATCC_14028.fna.RAST.CDS.4193 or Salmonella_enterica_subsp_enterica_serovar_Typhimurium_ATCC_14028.fna.RAST.CDS.1605

10. succinate-semialdehyde dehydrogenase (NADP), reversible (SSALyr), EC 1.2.1.16
   H2O + NADP+ + Succinic semialdehyde ⇌ 2 H+ + NADPH + Succinate  (cytosol)
   Genes: Salmonella_enterica_subsp_enterica_serovar_Typhimurium_ATCC_14028.fna.RAST.CDS.1121

Genes: Salmonella_enterica_subsp_enterica_serovar_Typhimurium_ATCC_14028.fna.RAST.CDS.2578, Salmonella_enterica_subsp_enterica_serovar_Typhimurium_ATCC_14028.fna.RAST.CDS.4749, Salmonella_enterica_subsp_enterica_serovar_Typhimurium_ATCC_14028.fna.RAST.CDS.1435, Salmonella_enterica_subsp_enterica_serovar_Typhimurium_ATCC_14028.fna.RAST.CDS.761, Salmonella_enterica_subsp_enterica_serovar_Typhimurium_ATCC_14028.fna.RAST.CDS.3783, Salmonella_enterica_subsp_enterica_serovar_Typhimurium_ATCC_14028.fna.RAST.CDS.987, Salmonella_enterica_subsp_enterica_serovar_Typhimurium_ATCC_14028.fna.RAST.CDS.759, Salmonella_enterica_subsp_enterica_serovar_Typhimurium_ATCC_14028.fna.RAST.CDS.4193, Salmonella_enterica_subsp_enterica_serovar_Typhimurium_ATCC_14028.fna.RAST.CDS.1605, Salmonella_enterica_subsp_enterica_serovar_Typhimurium_ATCC_14028.fna.RAST.CDS.1121